Vancomycin resistance - Croceimicrobium hydrocarbonivorans
KEGG pathway chyd01502
Organism: Croceimicrobium hydrocarbonivorans (Prokaryotes > Bacteria > Bacteroidota > Croceimicrobium)
The steps and any description are KEGG's general ones. This genome's genes are matched to them by orthology.
Class: Human Diseases > Drug resistance: antimicrobial

[Genes]
  H4K34_03560: D-alanine--D-alanine ligase [K01921; EC 6.3.2.4]
  alr (H4K34_08265): alanine racemase [K01775; EC 5.1.1.1]
  H4K34_10555: bifunctional UDP-N-acetylmuramoyl-tripeptide:D-alanyl-D-alanine ligase/alanine racemase [K01798; EC 5.1.1.1, 6.3.2.10]
  murF (H4K34_04400): UDP-N-acetylmuramoyl-tripeptide--D-alanyl-D-alanine ligase [K01929; EC 6.3.2.10]
  H4K34_05885: phospho-N-acetylmuramoyl-pentapeptide-transferase [K01000; EC 2.7.8.13]
  murG (H4K34_05900): undecaprenyldiphospho-muramoylpentapeptide beta-N-acetylglucosaminyltransferase [K02563; EC 2.4.1.227]
  H4K34_02415: M15 family metallopeptidase [K07260; EC 3.4.17.14]
